NAD(+) biosynthesis in Neomicrococcus aestuarii

Class: Cofactor biosynthesis. Proteins placed by automatic annotation (unreviewed entries).

Sub-pathway: iminoaspartate from L-aspartate (oxidase route)
Step 1 of 1: L-aspartate oxidase (EC 1.4.3.16). Genes: BHE16_08790 (A0A1L2ZPX0)
  L-aspartate + O2 = iminosuccinate + H2O2 [RHEA:25876]

Sub-pathway: nicotinate D-ribonucleotide from nicotinate
Step 1 of 1: nicotinate phosphoribosyltransferase (EC 6.3.4.21). Genes: BHE16_01300 (A0A1L2ZLI0)
  5-phospho-alpha-D-ribose 1-diphosphate + nicotinate + ATP + H2O = nicotinate beta-D-ribonucleotide + ADP + phosphate + diphosphate [RHEA:36163]

Sub-pathway: quinolinate from iminoaspartate
Step 1 of 1: quinolinate synthase (EC 2.5.1.72). Genes: nadA (BHE16_08785, A0A1L2ZPE7)
  iminosuccinate + dihydroxyacetone phosphate = quinolinate + phosphate + 2 H2O + H(+) [RHEA:25888]

Sub-pathway: nicotinate D-ribonucleotide from quinolinate
Step 1 of 1: nicotinate-nucleotide diphosphorylase (carboxylating) (EC 2.4.2.19). Genes: BHE16_08795 (A0A1L2ZPM1)
  nicotinate beta-D-ribonucleotide + CO2 + diphosphate = quinolinate + 5-phospho-alpha-D-ribose 1-diphosphate + 2 H(+) [RHEA:12733]

Sub-pathway: deamido-NAD(+) from nicotinate D-ribonucleotide
Step 1 of 1: nicotinate-nucleotide adenylyltransferase (EC 2.7.7.18). Genes: nadD (BHE16_02120, A0A1L2ZR84)
  nicotinate beta-D-ribonucleotide + ATP + H(+) = deamido-NAD(+) + diphosphate [RHEA:22860]

Sub-pathway: NAD(+) from deamido-NAD(+) (ammonia route)
Step 1 of 1: NAD(+) synthase (EC 6.3.1.5). Genes: nadE (BHE16_07395, A0A1L2ZP15)
  deamido-NAD(+) + NH4(+) + ATP = AMP + diphosphate + NAD(+) + H(+) [RHEA:21188]
